Isopentenyl diphosphate biosynthesis via mevalonate pathway in Phialophora macrospora

Class: Isoprenoid biosynthesis. Proteins placed by automatic annotation (unreviewed entries).

Sub-pathway: isopentenyl diphosphate from (R)-mevalonate
Step 1 of 3: mevalonate kinase (EC 2.7.1.36). Genes: PV04_00149 (A0A0D2ECC8)
  (R)-mevalonate + ATP = (R)-5-phosphomevalonate + ADP + H(+) [RHEA:17065]
Step 2 of 3: phosphomevalonate kinase (EC 2.7.4.2). Genes: PV04_09105 (A0A0D2CG67)
  (R)-5-phosphomevalonate + ATP = (R)-5-diphosphomevalonate + ADP [RHEA:16341]
Step 3 of 3: diphosphomevalonate decarboxylase (EC 4.1.1.33). Genes: PV04_06544 (A0A0D2G5I8)
  (R)-5-diphosphomevalonate + ATP = isopentenyl diphosphate + ADP + CO2 + phosphate [RHEA:23732]
